chlorophyll a biosynthesis I

Organism: Zea mays Ms71
Source: MaizeGDB_E2P2_Ms71 E2P2 pathway table (computationally predicted pathway/genome database)

Steps:
1. 3,8-divinyl chlorophyllide a + NADPH + H+ => chlorophyllide a + NADP+ (EC 1.3.1.75; RXN-5286)
   enzyme: 3,8-divinyl protochlorophyllide a 8-vinyl-reductase (NADPH), encoded by Zm00035ab017470, Zm00035ab234670
2. chlorophyllide a + phytyl diphosphate + H+ => chlorophyll a + diphosphate (EC 2.5.1.62; RXN1F-66)
   enzyme: chlorophyll synthase, encoded by Zm00035ab297200

Genes (3): Zm00035ab017470, Zm00035ab234670, Zm00035ab297200

Identifier: PWY-5086
Pathway class: Chlorophyll a Biosynthesis
Linked pathways: chlorophyll a -> chlorophyll a degradation I; chlorophyllide a -> 3,8-divinyl-chlorophyllide a biosynthesis I (aerobic, light-dependent)
Evidence in the reference record: author statement, computational

Summary (from the reference record of this pathway):
General Information: chlorophyll a (Chla) and chlorophyll b (Chlb) are light harvesting pigments that function to capture photons and transfer them to the reaction centers. Chla and Chlb share the same structure except for the side chain at C-7 which is a methyl group in Chla and a formyl group in Chlb. Chla biosynthesis occurs via a number of routes including the esterification of chlorophyllide a with phytyl diphosphate (this pathway). chlorophyll a is found in all green plants, cyanobacteria, euglenozoa, and all photosynthetic algae. Enzyme Information: The enzyme responsible for the esterification reaction (chlorophyll synthase) was shown to prefer phytyl diphosphate to geranylgeranyl diphosphate as cosubstrate, and could perform the esterification reaction both with Chla and Chlb.
